Autophagy - other - Eleginops maclovinus (Patagonian blennie)
KEGG pathway emac04136
Organism: Eleginops maclovinus (Patagonian blennie) (Eukaryotes > Animals > Fishes > other Teleostei)
Projected from a reference pathway through KEGG orthologs, so not all of it need apply to this organism.
Class: Cellular Processes > Transport and catabolism

## Interactions and regulation (reference wiring, genes placed by orthology)
  Key: -> activation, -| inhibition, => induced expression, =| repressed expression, --- binding, -+- dissociation, ..> indirect effect, -/- lost interaction, ... state change.
  rptor --- mtor
  mtor --- mlst8
  the complex of rptor + mtor + mlst8 -| the complex of ulk2 + atg13 + atg101 (phosphorylation)
  the complex of rptor + mtor + mlst8 -> igbp1
  igbp1 -> ppp2cab/134860302 [PPP2C]/134872990 [PPP2C]
  ppp2cab/134860302 [PPP2C]/134872990 [PPP2C] -| the complex of ulk2 + atg13 + atg101 (dephosphorylation)
  ulk2 -> atg13
  atg13 --- atg101
  pik3c3 -> 1-Phosphatidyl-D-myo-inositol (phosphorylation)
  atg10 -> atg12
  atg5 --- atg12
  atg16l1 --- the complex of atg12 + atg5
  the complex of atg16l1 + atg12 + atg5 -> gabarapl2 group (gabarapl2, gabarapa, zgc:92606, 134863473 [GABARAP]) (indirect effect)
  the complex of atg16l1 + atg12 + atg5 -> atg3
  atg3 -> gabarapl2 group
  atg4da group (atg4da, atg4b, atg4c, 134877898 [ATG4]) -> gabarapl2 group
  atg4da group -| the complex of gabarapl2 group + Phosphatidylethanolamine
  atg7 -> atg12; gabarapl2 group

## Genes
  pik3c3 (134872804): phosphatidylinositol 3-kinase catalytic subunit type 3 [K00914; EC 2.7.1.137]
  134860302: serine\/threonine-protein phosphatase 2A catalytic subunit alpha isoform-like [K04382; EC 3.1.3.16]
  ppp2cab (134872330): serine\/threonine-protein phosphatase 2A catalytic subunit alpha isoform [K04382; EC 3.1.3.16]
  134872990: serine\/threonine-protein phosphatase 2A catalytic subunit beta isoform [K04382; EC 3.1.3.16]
  mtor (134867502): LOW QUALITY PROTEIN: serine/threonine-protein kinase mTOR [K07203; EC 2.7.11.1]
  rptor (134864950): regulatory-associated protein of mTOR isoform X1 [K07204]
  mlst8 (134870395): LOW QUALITY PROTEIN: target of rapamycin complex subunit lst8 [K08266]
  ulk2 (134879998): serine\/threonine-protein kinase ULK2 [K08269; EC 2.7.11.1]
  atg13 (134861059): autophagy-related protein 13 isoform X1 [K08331]
  pik3r4 (134862236): phosphoinositide 3-kinase regulatory subunit 4 isoform X1 [K08333; EC 2.7.11.1]
  becn1 (134870704): LOW QUALITY PROTEIN: beclin-1 [K08334]
  atg12 (134861793): ubiquitin-like protein ATG12 [K08336]
  atg7 (134883379): ubiquitin-like modifier-activating enzyme ATG7 [K08337]
  atg5 (134862296): autophagy protein 5 [K08339]
  zgc:92606 (134861792): gamma-aminobutyric acid receptor-associated protein-like 1 [K08341]
  134863473: gamma-aminobutyric acid receptor-associated protein-like 2 [K08341]
  gabarapl2 (134875439): gamma-aminobutyric acid receptor-associated protein-like 2 [K08341]
  gabarapa (134875655): GABA(A) receptor-associated protein a [K08341]
  atg4da (134864922): cysteine protease atg4da [K08342; EC 3.4.22.-]
  atg4b (134869769): cysteine protease ATG4B isoform X1 [K08342; EC 3.4.22.-]
  atg4c (134869989): cysteine protease ATG4C [K08342; EC 3.4.22.-]
  134877898: cysteine protease atg4da-like isoform X1 [K08342; EC 3.4.22.-]
  atg3 (134860743): ubiquitin-like-conjugating enzyme ATG3 [K08343]
  igbp1 (134859280): LOW QUALITY PROTEIN: immunoglobulin-binding protein 1 [K17606]
  atg10 (134865575): ubiquitin-like-conjugating enzyme ATG10 isoform X1 [K17888]
  atg16l1 (134880153): autophagy-related protein 16-1 isoform X1 [K17890]
  atg2a (134859718): autophagy-related protein 2 homolog A [K17906]
  atg2b (134881457): autophagy-related protein 2 homolog B isoform X1 [K17906]
  atg9b (134865393): autophagy-related protein 9B [K17907]
  atg9a (134881698): autophagy-related protein 9A [K17907]
  134871340: WD repeat domain phosphoinositide-interacting protein 1-like isoform X1 [K17908]
  wipi2 (134877653): WD repeat domain phosphoinositide-interacting protein 2 isoform X1 [K17908]
  wipi1 (134878317): WD repeat domain phosphoinositide-interacting protein 1 isoform X1 [K17908]
  atg101 (134871978): autophagy-related protein 101 [K19730]
